Organism: Manihot esculenta
Source: MapMan bin assignment (MapMan store resource 540)

Genes assigned to this bin (5):
- LOC110616581 (ATP-dependent Clp protease adapter protein CLPS1, chloroplastic)
- manes.12g037200
- manes.11g040400
- manes.11g040000
- LOC110630853 (ATP-dependent Clp protease adapter protein CLPS1, chloroplastic)

MapMan bin: Protein homeostasis > proteolysis > serine-type peptidase activities > chloroplast Clp-type protease complex > adaptor component ClpS
Identifier: 19.4.2.9.6
Parent bin: Protein homeostasis > proteolysis > serine-type peptidase activities > chloroplast Clp-type protease complex
